5-phospho-alpha-D-ribose 1-diphosphate biosynthesis in Weissella paramesenteroides ATCC 33313

Class: Metabolic intermediate biosynthesis. Proteins placed by automatic annotation (unreviewed entries).

Sub-pathway: 5-phospho-alpha-D-ribose 1-diphosphate from D-ribose 5-phosphate (route I)
Step 1 of 1: ribose-phosphate diphosphokinase (EC 2.7.6.1). Genes: prs (HMPREF0877_1134, C5RAY9)
  D-ribose 5-phosphate + ATP = 5-phospho-alpha-D-ribose 1-diphosphate + AMP + H(+) [RHEA:15609]
